Lipoprotein biosynthesis (signal peptide cleavage) in Commensalibacter intestini

Class: Protein modification. Proteins placed by automatic annotation (unreviewed entries).

Other members. Genes: lspA (HK18_09275, A0A251ZU80)
